Organism: Hymenobacter metallilatus. Proteins placed by automatic annotation (unreviewed entries).

Sub-pathway: glutaryl-CoA from L-lysine
Step 6 of 6: dihydrolipoyllysine-residue succinyltransferase (EC 2.3.1.61). Genes: odhB (EI290_01360, A0A3R9UPL3)
  N(6)-[(R)-dihydrolipoyl]-L-lysyl-[protein] + succinyl-CoA = N(6)-[(R)-S(8)-succinyldihydrolipoyl]-L-lysyl-[protein] + CoA [RHEA:15213]

Pathway: L-lysine degradation via saccharopine pathway (amino-acid degradation) in Hymenobacter metallilatus.
